EMBL GEMs Acinetobacter boissieri ANC 4422: Glutamate metabolism
Organism: Acinetobacter boissieri ANC 4422
6 reactions and 7 genes.
The model file names no subsystems; reactions are grouped by the subsystem or pathway that their identifiers have in BiGG, VMH, KEGG or MetaCyc, so a group may be only a fragment of its pathway.

1. Glutaminase, EC 6.3.5.5
   L-Glutamine + H2O → L-Glutamate + Ammonium  (periplasm)
   Genes: WP_092748538.1

2. Glutamine synthetase, EC 6.3.1.2
   ATP + L-Glutamate + Ammonium → ADP + L-Glutamine + H+ + Phosphate  (cytosol)
   Genes: WP_092749020.1

3. Glutaminase, EC 6.3.5.5
   L-Glutamine + H2O → L-Glutamate + Ammonium  (cytosol)
   Genes: WP_092749250.1 or WP_092749344.1

4. Glutamate dehydrogenase  NAD, EC 1.4.1.4
   L-Glutamate + H2O + NAD+ → 2-Oxoglutarate + H+ + NADH + Ammonium  (cytosol)
   Genes: WP_092748075.1

5. Glutamate dehydrogenase (NADP), EC 1.4.1.4
   L-Glutamate + H2O + NADP+ ⇌ 2-Oxoglutarate + H+ + NADPH + Ammonium  (cytosol)
   Genes: WP_092748075.1

6. Glutamate synthase (NADPH), EC 1.4.1.13
   2-Oxoglutarate + L-Glutamine + H+ + NADPH → 2 L-Glutamate + NADP+  (cytosol)
   Genes: WP_092746442.1 and WP_092746443.1